MapMan bin: RNA biosynthesis > transcriptional regulation > C2C2 transcription factor superfamily
Species: Eucalyptus grandis
Database: MapMan bin assignment (PLAZA 5.0)
Identifier: 15.5.1
Parent bin: RNA biosynthesis > transcriptional regulation
Child terms with annotated genes: RNA biosynthesis > transcriptional regulation > C2C2 transcription factor superfamily > transcription factor (BBX-DBB) (7); RNA biosynthesis > transcriptional regulation > C2C2 transcription factor superfamily > transcription factor (BBX-CO) (14); RNA biosynthesis > transcriptional regulation > C2C2 transcription factor superfamily > GATA trancription factor families (23); RNA biosynthesis > transcriptional regulation > C2C2 transcription factor superfamily > transcription factor (YABBY) (6); RNA biosynthesis > transcriptional regulation > C2C2 transcription factor superfamily > transcription factor (DOF) (26)

RNA biosynthesis > transcriptional regulation > C2C2 transcription factor superfamily > transcription factor (BBX-DBB) (7):
- Eucgr.H00366
- LOC104418881 (B-box zinc finger protein 19)
- LOC104419675 (B-box zinc finger protein 18)
- LOC104434734 (B-box zinc finger protein 24)
- LOC104448607 (B-box zinc finger protein 22)
- LOC104448803 (B-box zinc finger protein 21)
- LOC104453364 (B-box zinc finger protein 20)

RNA biosynthesis > transcriptional regulation > C2C2 transcription factor superfamily > transcription factor (BBX-CO) (14):
LOC104427772, LOC104437099, LOC104425198, LOC104419187, LOC104419471, LOC104437096, LOC104435926, LOC104421639, LOC104439785, LOC104416446, LOC104433716, LOC104433164, LOC104453797, LOC104437335

RNA biosynthesis > transcriptional regulation > C2C2 transcription factor superfamily > GATA trancription factor families (23):
LOC104421787, LOC104419679, Eucgr.L00755, Eucgr.J02392, LOC104449194, LOC104438318, LOC104453374, LOC104436489, LOC104440641, LOC104441964, LOC104415216, LOC104448035, LOC104423083, Eucgr.C00602, LOC104454219, LOC104423265, LOC104421655, LOC104443631, LOC104436224, LOC104437846, LOC104442789, LOC104456720, LOC104416082

RNA biosynthesis > transcriptional regulation > C2C2 transcription factor superfamily > transcription factor (YABBY) (6):
- LOC104435625 (axial regulator YABBY 4)
- LOC104436916 (axial regulator YABBY 5)
- LOC104442258 (axial regulator YABBY 1)
- LOC104444384 (axial regulator YABBY 1)
- LOC104421368 (putative axial regulator YABBY 2)
- LOC104435591 (protein CRABS CLAW)

RNA biosynthesis > transcriptional regulation > C2C2 transcription factor superfamily > transcription factor (DOF) (26):
- Eucgr.F02725
- Eucgr.K02841
- LOC104416758 (dof zinc finger protein DOF3.4)
- LOC104418343 (dof zinc finger protein DOF5.7)
- LOC104419365 (cyclic dof factor 2)
- LOC104419830 (cyclic dof factor 3)
- LOC104420893 (dof zinc finger protein DOF3.6)
- LOC104421692 (dof zinc finger protein DOF5.3)
- LOC104423038 (dof zinc finger protein DOF3.1)
- LOC104424530 (dof zinc finger protein DOF4.6)
- LOC104425307 (cyclic dof factor 3)
- LOC104425980 (cyclic dof factor 3)
- LOC104426476 (dof zinc finger protein DOF2.4)
- LOC104432838 (dof zinc finger protein DOF2.1)
- LOC104436502 (dof zinc finger protein DOF2.4)
- LOC104437605 (dof zinc finger protein DOF1.8)
- LOC104440901 (dof zinc finger protein DOF1.5)
- LOC104440999 (dof zinc finger protein DOF4.4)
- LOC104441041 (dof zinc finger protein DOF3.6)
- LOC104441630 (dof zinc finger protein DOF1.8)
- LOC104443348 (dof zinc finger protein DOF2.5)
- LOC104445259 (dof zinc finger protein DOF1.4)
- LOC104447770 (dof zinc finger protein DOF1.7)
- LOC104449949 (dof zinc finger protein DOF1.7)
- LOC104453941 (cyclic dof factor 1)
- LOC104457258 (dof zinc finger protein DOF2.4)
